Organism: Marchantia polymorpha
Source: MapMan bin assignment (PLAZA 5.0)

Genes assigned to this bin (1):
- Mapoly0083s0025

MapMan bin: Lipid metabolism > fatty acid biosynthesis > acetyl-CoA carboxylation > polymeric acetyl-CoA carboxylase complex > carboxyltransferase subunit alpha
Identifier: 5.1.3.2.1
Parent bin: Lipid metabolism > fatty acid biosynthesis > acetyl-CoA carboxylation > polymeric acetyl-CoA carboxylase complex
